Organism: Aegotheles bennettii. Proteins placed by automatic annotation (unreviewed entries).

Sub-pathway: (R)-noradrenaline from dopamine
Step 1 of 1: dopamine beta-monooxygenase (EC 1.14.17.1). Genes: Dbh (AEGBEN_R13005, A0A7K6U4P6)
  dopamine + 2 L-ascorbate + O2 = (R)-noradrenaline + 2 monodehydro-L-ascorbate radical + H2O [RHEA:19117]

Pathway: (R)-noradrenaline biosynthesis (catecholamine biosynthesis) in Aegotheles bennettii.
